Pathway: Citrate cycle (TCA cycle) - Thermoplasma acidophilum
KEGG pathway tac00020
Organism: Thermoplasma acidophilum (Prokaryotes > Archaea > Thermoplasmatota > Thermoplasma)
The steps and any description are KEGG's general ones. This genome's genes are matched to them by orthology.
Class: Metabolism > Carbohydrate metabolism

Citrate cycle (TCA cycle, Krebs cycle) (module M00009, complete in this genome)
1) Acetyl-CoA + Oxaloacetate <=> Citrate. Citrate + CoA <=> Acetyl-CoA + H2O + Oxaloacetate (R00351, EC 2.3.3.1). Catalysed by citrate synthase: Ta0169, Ta0819.
2) Citrate <=> Isocitrate. Citrate <=> cis-Aconitate + H2O (R01325, EC 4.2.1.3). Catalysed by aconitate hydratase A / 2-methylisocitrate dehydratase: Ta0112. Then: Isocitrate <=> cis-Aconitate + H2O (R01900, EC 4.2.1.3). Catalysed by aconitate hydratase A / 2-methylisocitrate dehydratase: Ta0112. Alternatively: Citrate <=> Isocitrate (R01324, EC 4.2.1.3). Catalysed by aconitate hydratase A / 2-methylisocitrate dehydratase: Ta0112.
3) Isocitrate => 2-Oxoglutarate. Isocitrate + NADP+ <=> Oxalosuccinate + NADPH + H+ (R01899, EC 1.1.1.42). Catalysed by isocitrate dehydrogenase: Ta0117. Then: Oxalosuccinate <=> 2-Oxoglutarate + CO2 (R00268, EC 1.1.1.42). Catalysed by isocitrate dehydrogenase: Ta0117. Alternatively: Isocitrate + NADP+ <=> 2-Oxoglutarate + CO2 + NADPH + H+ (R00267, EC 1.1.1.42). Catalysed by isocitrate dehydrogenase: Ta0117.
4) 2-Oxoglutarate + Enzyme N6-(lipoyl)lysine => [Dihydrolipoyllysine-residue succinyltransferase] S-succinyldihydrolipoyllysine. Reaction R00621 then R03316 or R01700. No gene is listed for this step.
5) [Dihydrolipoyllysine-residue succinyltransferase] S-succinyldihydrolipoyllysine <=> Succinyl-CoA + Enzyme N6-(dihydrolipoyl)lysine. Reaction R02570. No gene is listed for this step.
6) Enzyme N6-(dihydrolipoyl)lysine <=> Enzyme N6-(lipoyl)lysine. Enzyme N6-(dihydrolipoyl)lysine + NAD+ <=> Enzyme N6-(lipoyl)lysine + NADH + H+ (R07618, EC 1.8.1.4). Catalysed by dihydrolipoyl dehydrogenase: Ta0208, Ta1435.
Alternative to steps 4-5: 2-Oxoglutarate <=> Succinyl-CoA. 2 Reduced ferredoxin + Succinyl-CoA + CO2 + 2 H+ <=> 2 Oxidized ferredoxin + 2-Oxoglutarate + CoA (R01197, EC 1.2.7.11, 1.2.7.3). Catalysed by 2-oxoglutarate/2-oxoacid ferredoxin oxidoreductase subunit alpha: Ta0259, Ta0773; 2-oxoglutarate/2-oxoacid ferredoxin oxidoreductase subunit beta: Ta0260, Ta0772.
7) Succinyl-CoA <=> Succinate. ATP + Succinate + CoA <=> ADP + Orthophosphate + Succinyl-CoA (R00405, EC 6.2.1.5). Catalysed by succinyl-CoA synthetase alpha subunit: Ta1331; succinyl-CoA synthetase beta subunit: Ta1332.
8) Succinate <=> Fumarate. Quinone + Succinate <=> Hydroquinone + Fumarate (R02164, EC 1.3.5.1). Catalysed by succinate dehydrogenase flavoprotein subunit: Ta1001; succinate dehydrogenase iron-sulfur subunit: Ta1002; succinate dehydrogenase cytochrome b subunit: Ta1003; succinate dehydrogenase membrane anchor subunit: Ta1004.
9) Fumarate <=> (S)-Malate. (S)-Malate <=> Fumarate + H2O (R01082, EC 4.2.1.2). Catalysed by fumarate hydratase, class II: Ta0258.
10) (S)-Malate <=> Oxaloacetate. (S)-Malate + NAD+ <=> Oxaloacetate + NADH + H+ (R00342, EC 1.1.1.37). Catalysed by malate dehydrogenase: Ta0952.

Pyruvate oxidation, pyruvate => acetyl-CoA (module M00307, complete in this genome)
1) Pyruvate + Thiamin diphosphate => 2-(alpha-Hydroxyethyl)thiamine diphosphate. Pyruvate + Thiamin diphosphate <=> 2-(alpha-Hydroxyethyl)thiamine diphosphate + CO2 (R00014, EC 1.2.4.1). Catalysed by pyruvate dehydrogenase E1 component subunit alpha: Ta1438; pyruvate dehydrogenase E1 component subunit beta: Ta1437.
2) 2-(alpha-Hydroxyethyl)thiamine diphosphate + Enzyme N6-(lipoyl)lysine <=> [Dihydrolipoyllysine-residue acetyltransferase] S-acetyldihydrolipoyllysine + Thiamin diphosphate (R03270, EC 1.2.4.1). Catalysed by pyruvate dehydrogenase E1 component subunit alpha: Ta1438; pyruvate dehydrogenase E1 component subunit beta: Ta1437.
3) [Dihydrolipoyllysine-residue acetyltransferase] S-acetyldihydrolipoyllysine <=> Acetyl-CoA + Enzyme N6-(dihydrolipoyl)lysine. Acetyl-CoA + Enzyme N6-(dihydrolipoyl)lysine <=> CoA + [Dihydrolipoyllysine-residue acetyltransferase] S-acetyldihydrolipoyllysine (R02569, EC 2.3.1.12). Catalysed by pyruvate dehydrogenase E2 component (dihydrolipoyllysine-residue acetyltransferase): Ta1436.
Alternative to steps 1-3: Pyruvate => Acetyl-CoA. Pyruvate + CoA + NAD+ <=> Acetyl-CoA + CO2 + NADH + H+ (R00209, EC 1.2.1.104). Catalysed by pyruvate dehydrogenase E1 component subunit alpha: Ta1438; pyruvate dehydrogenase E1 component subunit beta: Ta1437; dihydrolipoyl dehydrogenase: Ta0208, Ta1435; pyruvate dehydrogenase E2 component (dihydrolipoyllysine-residue acetyltransferase): Ta1436. Alternatively: 2 Reduced ferredoxin + Acetyl-CoA + CO2 + 2 H+ <=> 2 Oxidized ferredoxin + Pyruvate + CoA (R01196, EC 1.2.7.1, 1.2.7.11). Catalysed by 2-oxoglutarate/2-oxoacid ferredoxin oxidoreductase subunit alpha: Ta0259, Ta0773; 2-oxoglutarate/2-oxoacid ferredoxin oxidoreductase subunit beta: Ta0260, Ta0772; 2-oxoisovalerate/pyruvate ferredoxin oxidoreductase gamma subunit: Ta0626.
4) Enzyme N6-(dihydrolipoyl)lysine <=> Enzyme N6-(lipoyl)lysine. Reaction R07618 (Ta0208, Ta1435), as in step 6 of module M00009.

Further reactions
Oxaloacetate => Phosphoenolpyruvate. GTP + Oxaloacetate <=> GDP + Phosphoenolpyruvate + CO2 (R00431, EC 4.1.1.32). Catalysed by phosphoenolpyruvate carboxykinase (GTP): Ta0123.
Oxaloacetate => Phosphoenolpyruvate. ITP + Oxaloacetate <=> IDP + Phosphoenolpyruvate + CO2 (R00726, EC 4.1.1.32). Catalysed by phosphoenolpyruvate carboxykinase (GTP): Ta0123.

Modules complete in this genome
Citrate cycle, first carbon oxidation, oxaloacetate => 2-oxoglutarate (M00010)
Citrate cycle, second carbon oxidation, 2-oxoglutarate => oxaloacetate (M00011)
Gluconeogenesis, oxaloacetate => fructose-6P (M00003)
Citrate cycle (TCA cycle, Krebs cycle) (M00009)
Pyruvate oxidation, pyruvate => acetyl-CoA (M00307)
